Nucleotide-sugar metabolism in Secundilactobacillus collinoides

Class: Carbohydrate metabolism. Proteins placed by automatic annotation (unreviewed entries).

Member: UTP--glucose-1-phosphate uridylyltransferase (EC 2.7.7.9). Genes: TY91_03195 (A0A161V7X7), TY91_06445 (A0A166H640)
  alpha-D-glucose 1-phosphate + UTP + H(+) = UDP-alpha-D-glucose + diphosphate [RHEA:19889]
